Organism: Segatella oulorum F0390. Proteins placed by automatic annotation (unreviewed entries).

Member: glycine hydroxymethyltransferase (EC 2.1.2.1). Genes: glyA (HMPREF9431_00458, G1W9F7)
  (6R)-5,10-methylene-5,6,7,8-tetrahydrofolate + glycine + H2O = (6S)-5,6,7,8-tetrahydrofolate + L-serine [RHEA:15481]
Member: methylenetetrahydrofolate reductase (NADH) (EC 1.5.1.54); methylenetetrahydrofolate reductase [NAD(P)H] (EC 1.5.1.20). Genes: HMPREF9431_01213 (G1WBL2)
  (6S)-5-methyl-5,6,7,8-tetrahydrofolate + NAD(+) = (6R)-5,10-methylene-5,6,7,8-tetrahydrofolate + NADH + H(+) [RHEA:19821]
Member: formate--tetrahydrofolate ligase (EC 6.3.4.3). Genes: fhs (HMPREF9431_00019, G1W868)
  (6S)-5,6,7,8-tetrahydrofolate + formate + ATP = (6R)-10-formyltetrahydrofolate + ADP + phosphate [RHEA:20221]
Member: methenyltetrahydrofolate cyclohydrolase (EC 3.5.4.9); methylenetetrahydrofolate dehydrogenase (NADP(+)) (EC 1.5.1.5). Genes: folD (HMPREF9431_00841, G1WAJ0)
  (6R)-5,10-methenyltetrahydrofolate + H2O = (6R)-10-formyltetrahydrofolate + H(+) [RHEA:23700]
  (6R)-5,10-methylene-5,6,7,8-tetrahydrofolate + NADP(+) = (6R)-5,10-methenyltetrahydrofolate + NADPH [RHEA:22812]

Pathway: tetrahydrofolate interconversion (one-carbon metabolism) in Segatella oulorum F0390.
